Pathway: Steroid degradation - Mesoterricola silvestris
KEGG pathway msil00984
Organism: Mesoterricola silvestris (Prokaryotes > Bacteria > Acidobacteriota > Mesoterricola)
The steps and any description are KEGG's general ones. This genome's genes are matched to them by orthology.
Only part of this genome's gene assignments is listed here.
Class: Metabolism > Xenobiotics biodegradation and metabolism

[Reactions]
* 3-[(3aS,4S,5R,7aS)-5-Hydroxy-7a-methyl-1-oxooctahydro-1H-inden-4-yl]-3-oxopropanoyl-CoA => Acetyl-CoA + (3aS,4S,5R,7aS)-5-Hydroxy-7a-methyl-1-oxooctahydro-1H-indene-4-carboxyl-CoA. 3-[(3aS,4S,5R,7aS)-5-Hydroxy-7a-methyl-1-oxooctahydro-1H-inden-4-yl]-3-oxopropanoyl-CoA + CoA <=> (3aS,4S,5R,7aS)-5-Hydroxy-7a-methyl-1-oxooctahydro-1H-indene-4-carboxyl-CoA + Acetyl-CoA (R13479, EC 2.3.1.16). Catalysed by acetyl-CoA acyltransferase: fadA (METEAL_11250).
* 9-Carboxy-6-methyl-3,7-dioxononanoyl-CoA => Acetyl-CoA + 7-Carboxy-4-methyl-5-oxoheptanoyl-CoA. 9-Carboxy-6-methyl-3,7-dioxononanoyl-CoA + CoA <=> 7-Carboxy-4-methyl-5-oxoheptanoyl-CoA + Acetyl-CoA (R13483, EC 2.3.1.16). Catalysed by acetyl-CoA acyltransferase: fadA.
* 3,24-Dioxocholest-4-en-26-oyl-CoA => Propanoyl-CoA + 3-Oxochol-4-en-24-oyl-CoA. 3,24-Dioxocholest-4-en-26-oyl-CoA + CoA <=> 3-Oxochol-4-en-24-oyl-CoA + Propanoyl-CoA (R13467, EC 2.3.1.16). Catalysed by acetyl-CoA acyltransferase: fadA.
* 3,22-Dioxochol-4-en-24-oyl-CoA => Acetyl-CoA + 3-Oxopregnene-20-carboxyl-CoA. 3,22-Dioxochol-4-en-24-oyl-CoA + CoA <=> 3-Oxopregnene-20-carboxyl-CoA + Acetyl-CoA (R13471, EC 2.3.1.16). Catalysed by acetyl-CoA acyltransferase: fadA.
